Organism: Secale cereale
Source: MapMan bin assignment (PLAZA 5.0)

Genes assigned to this bin (2):
- GWHGASIY020000
- GWHGASIY013668

MapMan bin: Nutrient uptake > phosphorus assimilation > phosphate signalling > transcription factor (PHR1)
Identifier: 25.3.1.1
Parent bin: Nutrient uptake > phosphorus assimilation > phosphate signalling
